L-cysteine biosynthesis in Teladorsagia circumcincta

Class: Amino-acid biosynthesis. Proteins placed by automatic annotation (unreviewed entries).

Other members. Genes: TELCIR_04619 (A0A2G9UT39)
